Organism: Microvirga mediterraneensis. Proteins placed by automatic annotation (unreviewed entries).

Sub-pathway: S-adenosyl-L-methionine from L-methionine
Step 1 of 1: methionine adenosyltransferase (EC 2.5.1.6). Genes: metK (H0S73_03485, A0A838BI39)
  L-methionine + ATP + H2O = S-adenosyl-L-methionine + phosphate + diphosphate [RHEA:21080]

Pathway: S-adenosyl-L-methionine biosynthesis (amino-acid biosynthesis) in Microvirga mediterraneensis.
